Organism: Halocatena pleomorpha. Proteins placed by automatic annotation (unreviewed entries).

Sub-pathway: L-histidine from 5-phospho-alpha-D-ribose 1-diphosphate
Step 1 of 9: ATP phosphoribosyltransferase (EC 2.4.2.17). Genes: hisG (EIK79_16220, A0A3P3R4J9)
  1-(5-phospho-beta-D-ribosyl)-ATP + diphosphate = 5-phospho-alpha-D-ribose 1-diphosphate + ATP [RHEA:18473]
Step 2 of 9: phosphoribosyl-ATP diphosphatase (EC 3.6.1.31). Genes: hisE (EIK79_01515, A0A3P3RJ05)
  1-(5-phospho-beta-D-ribosyl)-ATP + H2O = 1-(5-phospho-beta-D-ribosyl)-5'-AMP + diphosphate + H(+) [RHEA:22828]
Step 3 of 9: phosphoribosyl-AMP cyclohydrolase (EC 3.5.4.19). Genes: hisI (EIK79_13290, A0A3P3R6M5)
  1-(5-phospho-beta-D-ribosyl)-5'-AMP + H2O = 1-(5-phospho-beta-D-ribosyl)-5-[(5-phospho-beta-D-ribosylamino)methylideneamino]imidazole-4-carboxamide [RHEA:20049]
Step 4 of 9: 1-(5-phosphoribosyl)-5-[(5-phosphoribosylamino)methylideneamino]imidazole-4-carboxamide isomerase (EC 5.3.1.16). Genes: hisA (EIK79_03575, A0A3P3RHS1)
  1-(5-phospho-beta-D-ribosyl)-5-[(5-phospho-beta-D-ribosylamino)methylideneamino]imidazole-4-carboxamide = 5-[(5-phospho-1-deoxy-D-ribulos-1-ylimino)methylamino]-1-(5-phospho-beta-D-ribosyl)imidazole-4-carboxamide [RHEA:15469]
Step 5 of 9: imidazole glycerol-phosphate synthase (EC 4.3.2.10). Genes: hisF (EIK79_01810, A0A3P3RJ71)
  5-[(5-phospho-1-deoxy-D-ribulos-1-ylimino)methylamino]-1-(5-phospho-beta-D-ribosyl)imidazole-4-carboxamide + L-glutamine = D-erythro-1-(imidazol-4-yl)glycerol 3-phosphate + 5-amino-1-(5-phospho-beta-D-ribosyl)imidazole-4-carboxamide + L-glutamate + H(+) [RHEA:24793]
Step 5 of 9: imidazole glycerol-phosphate synthase (EC 4.3.2.10); glutaminase (EC 3.5.1.2). Genes: hisH (EIK79_13425, A0A3P3R6W8)
  5-[(5-phospho-1-deoxy-D-ribulos-1-ylimino)methylamino]-1-(5-phospho-beta-D-ribosyl)imidazole-4-carboxamide + L-glutamine = D-erythro-1-(imidazol-4-yl)glycerol 3-phosphate + 5-amino-1-(5-phospho-beta-D-ribosyl)imidazole-4-carboxamide + L-glutamate + H(+) [RHEA:24793]
  L-glutamine + H2O = L-glutamate + NH4(+) [RHEA:15889]
Step 6 of 9: imidazoleglycerol-phosphate dehydratase (EC 4.2.1.19). Genes: hisB (EIK79_04935, A0A3P3RHU7)
  D-erythro-1-(imidazol-4-yl)glycerol 3-phosphate = 3-(imidazol-4-yl)-2-oxopropyl phosphate + H2O [RHEA:11040]
Step 7 of 9: histidinol-phosphate transaminase (EC 2.6.1.9). Genes: hisC (EIK79_01680, A0A3P3RJI5)
  L-histidinol phosphate + 2-oxoglutarate = 3-(imidazol-4-yl)-2-oxopropyl phosphate + L-glutamate [RHEA:23744]
Step 9 of 9: histidinol dehydrogenase (EC 1.1.1.23). Genes: hisD (EIK79_11785, A0A3P3R8J6)
  L-histidinol + 2 NAD(+) + H2O = L-histidine + 2 NADH + 3 H(+) [RHEA:20641]

Pathway: L-histidine biosynthesis (amino-acid biosynthesis) in Halocatena pleomorpha.
